A KEGG organism pathway
Organism: Ctenopharyngodon idella (grass carp) (Eukaryotes > Animals > Fishes > Cypriniformes)
Projected from a reference pathway through KEGG orthologs, so not all of it need apply to this organism.

Reactions
  iGb4-Cer => (Gal)2 (GalNAc)2 (Glc)1 (Cer)1. UDP-N-acetyl-D-galactosamine + iGb4-Cer <=> UDP + G02977 (R11322, EC 2.4.1.88). Catalysed by globoside alpha-N-acetylgalactosaminyltransferase: 127513534.
  Globotriaosylceramide => Lactosylceramide. H2O + Globotriaosylceramide <=> D-Galactose + Lactosylceramide (R05961, EC 3.2.1.22). Catalysed by alpha-galactosidase: gla (127494516).
  Globoside => Globotriaosylceramide. H2O + Globoside <=> N-Acetyl-D-galactosamine + Globotriaosylceramide (R05963, EC 3.2.1.52). Catalysed by hexosaminidase: hexa (127507186), hexb (127512542).
  (Gal)4 (GalNAc)1 (Glc)1 (GlcNAc)1 (Cer)1 => (Gal)4 (GalNAc)1 (Glc)1 (GlcNAc)1 (LFuc)1 (Cer)1. GDP-L-fucose + G00103 <=> GDP + G00104 (R05904, EC 2.4.1.152). Catalysed by 4-galactosyl-N-acetylglucosaminide 3-alpha-L-fucosyltransferase: fut9a (127498841), 127517319.
  Galactosylgloboside => Monosialylgalactosylgloboside. CMP-N-acetylneuraminate + Galactosylgloboside <=> CMP + Monosialylgalactosylgloboside (R05967, EC 2.4.3.2). Catalysed by beta-galactoside alpha-2,3-sialyltransferase (sialyltransferase 4B): st3gal2 (127500010).
  Monosialylgalactosylgloboside => V3(NeuAc)2-Gb5Cer. Monosialylgalactosylgloboside + CMP-N-acetylneuraminate <=> V3(NeuAc)2-Gb5Cer + CMP (R13175, EC 2.4.3.8). Catalysed by alpha-N-acetylneuraminate alpha-2,8-sialyltransferase (sialyltransferase 8A): st8sia1 (127511328).
  Globoside => Forssman antigen. UDP-N-acetyl-D-galactosamine + Globoside <=> UDP + Forssman antigen (R05965, EC 2.4.1.88). Catalysed by globoside alpha-N-acetylgalactosaminyltransferase: 127513534.
  Forssman antigen => Globoside. H2O + Forssman antigen <=> N-Acetyl-D-galactosamine + Globoside (R05966, EC 3.2.1.49). Catalysed by alpha-N-acetylgalactosaminidase: naga (127510944).

The pathway described above: Glycosphingolipid biosynthesis - globo and isoglobo series - Ctenopharyngodon idella (grass carp)
KEGG pathway cide00603
Class: Metabolism > Glycan biosynthesis and metabolism
